A KEGG organism pathway
Organism: Trichoderma atroviride (Eukaryotes > Fungi > Ascomycetes > Sordariomycetes)
The steps and any description are KEGG's general ones. This genome's genes are matched to them by orthology.

## Genes
TrAtP1_011325 (25783231): (RefSeq) uncharacterized protein [K02209; EC 5.6.2.3]
TrAtP1_004275 (25780422): (RefSeq) uncharacterized protein [K02210; EC 5.6.2.3]
TrAtP1_000780 (25775033): (RefSeq) uncharacterized protein [K02212; EC 5.6.2.3]
TrAtP1_010062 (25779569): (RefSeq) uncharacterized protein [K02320; EC 2.7.7.7]
TrAtP1_011336 (25775426): DNA polymerase alpha subunit B [K02321]
TrAtP1_008375 (25775528): (RefSeq) uncharacterized protein [K02324; EC 2.7.7.7]
TrAtP1_004750 (25780447): (RefSeq) uncharacterized protein [K02325; EC 2.7.7.7]
TrAtP1_011187 (25785117): (RefSeq) uncharacterized protein [K02327; EC 2.7.7.7]
TrAtP1_013367 (25780641): DNA polymerase delta subunit 2 [K02328]
TrAtP1_009101 (25784136): (RefSeq) uncharacterized protein [K02540; EC 5.6.2.3]
TrAtP1_001111 (25779538): (RefSeq) uncharacterized protein [K02541; EC 5.6.2.3]
TrAtP1_005823 (25777374): (RefSeq) uncharacterized protein [K02542; EC 5.6.2.3]
TrAtP1_008148 (25776048): (RefSeq) uncharacterized protein [K02684; EC 2.7.7.102]
TrAtP1_010895 (25779983): DNA primase large subunit [K02685]
TrAtP1_005830 (25785526): DNA polymerase delta subunit 3 [K03504]
TrAtP1_004077 (25783775): DNA polymerase delta subunit 4 [K03505]
TrAtP1_008312 (25781645): flap endonuclease-1 [K04799; EC 3.1.-.-]
TrAtP1_007916 (25780750): proliferating cell nuclear antigen [K04802]
TrAtP1_003179 (25775574): replication factor A1 [K07466]
TrAtP1_001608 (25783531): replication factor A2 [K10739]
TrAtP1_011863 (90961013): replication factor A3 [K10740]
TrAtP1_007701 (25778336): (RefSeq) uncharacterized protein [K10742; EC 5.6.2.3, 3.1.-.-]
TrAtP1_005770 (25785284): (RefSeq) uncharacterized protein [K10743; EC 3.1.26.4]
TrAtP1_005824 (25775638): ribonuclease H2 subunit C [K10745]
TrAtP1_012317 (25775377): (RefSeq) uncharacterized protein [K10747; EC 6.5.1.1, 6.5.1.6, 6.5.1.7]
TrAtP1_000347 (25779999): replication factor C subunit 1 [K10754]
TrAtP1_003499 (25776101): replication factor C subunit 2/4 [K10755]
TrAtP1_011223 (25776428): replication factor C subunit 2/4 [K10755]
TrAtP1_004085 (25774934): replication factor C subunit 3/5 [K10756]
TrAtP1_000349 (25775349): replication factor C subunit 3/5 [K10756]

This pathway is DNA replication - Trichoderma atroviride.
KEGG pathway tatv03030
Class: Genetic Information Processing > Replication and repair
